Steroid hormone biosynthesis in Plasmodium chabaudi chabaudi
Subsystem of Path2Models BMID000000140893, a genome-scale metabolic model of Plasmodium chabaudi chabaudi. It holds 4 reactions and 1 gene.
The model assigns no subsystems; reactions are grouped by the KEGG pathway of their KEGG reaction, so a group may be only a fragment of its pathway. Arrows are two-way because the pipeline did not curate directions.

1. Estradiol-17beta:NAD+ 17-oxidoreductase, EC 1.1.1.51, 1.1.1.62
   H(+) + NADH(2-) + estrone <=> 17beta-estradiol + NAD(+)  (intracellular)
   Genes: PC000268_05_0

2. Estradiol-17beta:NADP+ 17-oxidoreductase, EC 1.1.1.51, 1.1.1.62
   H(+) + estrone + NADPH <=> 17beta-estradiol + NADP(+)  (intracellular)
   Genes: PC000268_05_0

3. Estriol:NADP+ 17-oxidoreductase, EC 1.1.1.62
   H(+) + 16alpha-hydroxyestrone + NADPH <=> estriol + NADP(+)  (intracellular)
   Genes: PC000268_05_0

4. Estriol:NAD+ 17-oxidoreductase, EC 1.1.1.62
   H(+) + NADH(2-) + 16alpha-hydroxyestrone <=> estriol + NAD(+)  (intracellular)
   Genes: PC000268_05_0